A KEGG organism pathway
Organism: Rosistilla carotiformis (Prokaryotes > Bacteria > Planctomycetota > Rosistilla)
The steps and any description are KEGG's general ones. This genome's genes are matched to them by orthology.
Only part of this genome's gene assignments is listed here.

Reactions
- 3-Oxoadipyl-CoA => Succinyl-CoA + Acetyl-CoA. Succinyl-CoA + Acetyl-CoA <=> CoA + 3-Oxoadipyl-CoA (R00829, EC 2.3.1.16). Catalysed by acetyl-CoA acyltransferase: thlA_2 (Poly24_39120).
- 3,4-Dihydroxybenzoate => 3-Carboxy-cis,cis-muconate. 3,4-Dihydroxybenzoate + Oxygen <=> 3-Carboxy-cis,cis-muconate (R01631, EC 1.13.11.3). Catalysed by protocatechuate 3,4-dioxygenase, beta subunit: pcaG (Poly24_06830).
- 2-Carboxy-2,5-dihydro-5-oxofuran-2-acetate <=> 2-Oxo-2,3-dihydrofuran-5-acetate. 2-Carboxy-2,5-dihydro-5-oxofuran-2-acetate <=> 2-Oxo-2,3-dihydrofuran-5-acetate + CO2 (R03470, EC 4.1.1.44). Catalysed by 4-carboxymuconolactone decarboxylase: Poly24_53660.
- 3-Hydroxypimeloyl-CoA => 3-Oxopimeloyl-CoA. 3-Hydroxypimeloyl-CoA + NAD+ <=> 3-Oxopimeloyl-CoA + NADH + H+ (R05305, EC 1.1.1.35). Catalysed by 3-hydroxyacyl-CoA dehydrogenase / enoyl-CoA hydratase / 3-hydroxybutyryl-CoA epimerase: fadJ (Poly24_39130).
- 3-Oxopimeloyl-CoA => Glutaryl-CoA. 3-Oxopimeloyl-CoA + CoA <=> Glutaryl-CoA + Acetyl-CoA (R05586, EC 2.3.1.16). Catalysed by acetyl-CoA acyltransferase: thlA_2.
- Crotonoyl-CoA => (S)-3-Hydroxybutanoyl-CoA. (S)-3-Hydroxybutanoyl-CoA <=> Crotonoyl-CoA + H2O (R03026, EC 4.2.1.17). Catalysed by 3-hydroxyacyl-CoA dehydrogenase / enoyl-CoA hydratase / 3-hydroxybutyryl-CoA epimerase: fadJ.
- Acetoacetyl-CoA => Acetyl-CoA. 2 Acetyl-CoA <=> CoA + Acetoacetyl-CoA (R00238, EC 2.3.1.16, 2.3.1.9). Catalysed by acetyl-CoA C-acetyltransferase: thlA_1 (Poly24_37000), thlA_2, thlA_3 (Poly24_50440).
- Glutaconyl-1-CoA => Crotonoyl-CoA. Glutaconyl-1-CoA <=> Crotonoyl-CoA + CO2 (R03028, EC 1.3.8.6, 7.2.4.5). Catalysed by carboxybiotin decarboxylase: gcdB (Poly24_24710).

The pathway described above: Benzoate degradation - Rosistilla carotiformis
KEGG pathway rcf00362
Class: Metabolism > Xenobiotics biodegradation and metabolism
